Organism: Arabidopsis lyrata

Inferred computationally, by protein orthology, from the curated rice pathway; names of forms and residue numbers follow that pathway's proteins.

Steps:

Step 1. trans->(E)-beta-caryophyllene+diphosphate
FAPP -> PPi + (E)-beta-caryophyllene
Location: plastid stroma
Catalyst: LOC9323851, carbon-oxygen lyase activity, acting on phosphates (EC 4.2.3)
Where:
  FAPP = 2-trans,6-trans-farnesyl diphosphate(3-)
  (E)-beta-caryophyllene = (-)-beta-caryophyllene

Members (1): LOC9323851

Pathway: Oleoresin sesquiterpene volatiles biosynthesis
Plant Reactome R-ALY-1119328; GO: sesquiterpene biosynthetic process (GO:0051762)

Parent pathway: Secondary metabolism